AMP biosynthesis via salvage pathway in Thamnophis sirtalis

Class: Purine metabolism. Proteins placed by automatic annotation (unreviewed entries).

Sub-pathway: AMP from adenosine
Step 1 of 1: adenosine kinase (EC 2.7.1.20). Genes: ADK (A0A6I9XVY2)
  adenosine + ATP = AMP + ADP + H(+) [RHEA:20824]
